# External stimuli response > temperature > heat response > cytosolic chaperone (Hsp101)

Organism: Lotus japonicus
Source: MapMan bin assignment (MapMan store resource 543)

Genes assigned to this bin (1):
- lotjagi4g1v0253800

Identifier: 26.4.2.3
Parent bin: External stimuli response > temperature > heat response
